A KEGG organism pathway
Organism: Vibrio sp. EJY3 (Prokaryotes > Bacteria > other Gammaproteobacteria > Vibrio)
Genes are placed on KEGG's reference pathway by orthology. The organism may not use every step.

## Reaction sequence 1
(1) L-Glutamate => L-Glutamyl-tRNA(Glu). tRNA(Glu) + L-Glutamate + ATP <=> L-Glutamyl-tRNA(Glu) + Diphosphate + AMP (R05578, EC 6.1.1.17). Catalysed by glutamyl-tRNA synthetase: gltX (VEJY3_03490).
(2) L-Glutamyl-tRNA(Glu) => (S)-4-Amino-5-oxopentanoate. L-Glutamyl-tRNA(Glu) + NADPH + H+ <=> (S)-4-Amino-5-oxopentanoate + tRNA(Glu) + NADP+ (R04109, EC 1.2.1.70). Catalysed by glutamyl-tRNA reductase: hemA (VEJY3_03410).
(3) (S)-4-Amino-5-oxopentanoate => 5-Aminolevulinate. 5-Aminolevulinate <=> (S)-4-Amino-5-oxopentanoate (R02272, EC 5.4.3.8). Catalysed by glutamate-1-semialdehyde 2,1-aminomutase: VEJY3_12790.
(4) 5-Aminolevulinate => Porphobilinogen. 2 5-Aminolevulinate <=> Porphobilinogen + 2 H2O (R00036, EC 4.2.1.24). Catalysed by porphobilinogen synthase: VEJY3_00475.
(5) Porphobilinogen => Hydroxymethylbilane. 4 Porphobilinogen + H2O <=> Hydroxymethylbilane + 4 Ammonia (R00084, EC 2.5.1.61). Catalysed by hydroxymethylbilane synthase: hemC (VEJY3_15075).
(6) Hydroxymethylbilane => Uroporphyrinogen III. Hydroxymethylbilane <=> Uroporphyrinogen III + H2O (R03165, EC 4.2.1.75). Catalysed by uroporphyrinogen-III synthase: hemD (VEJY3_15080).
(7) Uroporphyrinogen III => Coproporphyrinogen III. Uroporphyrinogen III <=> Coproporphyrinogen III + 4 CO2 (R03197, EC 4.1.1.37). Catalysed by uroporphyrinogen decarboxylase: hemE (VEJY3_14745).
(8) Coproporphyrinogen III => Protoporphyrinogen IX. Coproporphyrinogen III + Oxygen <=> Protoporphyrinogen IX + 2 CO2 + 2 H2O (R03220, EC 1.3.3.3). Catalysed by coproporphyrinogen III oxidase: VEJY3_15280. Alternatively: Coproporphyrinogen III + 2 S-Adenosyl-L-methionine <=> Protoporphyrinogen IX + 2 CO2 + 2 L-Methionine + 2 5'-Deoxyadenosine (R06895, EC 1.3.98.3). Catalysed by oxygen-independent coproporphyrinogen III oxidase: VEJY3_00520.
(9) Protoporphyrinogen IX => Protoporphyrin. Protoporphyrinogen IX + 3 Quinone <=> Protoporphyrin + 3 Hydroquinone (R09489, EC 1.3.5.3). Catalysed by menaquinone-dependent protoporphyrinogen oxidase: hemG (VEJY3_00155).
(10) Protoporphyrin => Heme. Protoporphyrin + Fe2+ <=> Heme + 2 H+ (R00310, EC 4.98.1.1). Catalysed by protoporphyrin/coproporphyrin ferrochelatase: hemH (VEJY3_03740).

## Reaction sequence 2
(1) Cob(II)yrinate a,c diamide => Adenosyl cobyrinate a,c diamide. 2 ATP + 2 Cob(II)yrinate a,c diamide + [Reduced NADPH---hemoprotein reductase] <=> 2 Triphosphate + 2 Adenosyl cobyrinate a,c diamide + [Oxidized NADPH---hemoprotein reductase] (R12184, EC 2.5.1.17). Catalysed by cob(I)alamin adenosyltransferase: VEJY3_10740.
(2) Adenosyl cobyrinate a,c diamide => Adenosyl cobyrinate hexaamide. Adenosyl cobyrinate a,c diamide + 4 L-Glutamine + 4 ATP + 4 H2O <=> Adenosyl cobyrinate hexaamide + 4 L-Glutamate + 4 Orthophosphate + 4 ADP (R05225, EC 6.3.5.10). Catalysed by adenosylcobyric acid synthase: VEJY3_19731.
(3) Adenosyl cobyrinate hexaamide => Adenosyl cobinamide. ATP + Adenosyl cobyrinate hexaamide + (R)-1-Aminopropan-2-ol <=> ADP + Orthophosphate + Adenosyl cobinamide (R07302, EC 6.3.1.10). Catalysed by adenosylcobinamide-phosphate synthase: VEJY3_02160.
(4) Adenosyl cobinamide => Adenosyl cobinamide phosphate. Adenosyl cobinamide + ATP <=> Adenosyl cobinamide phosphate + ADP (R05221, EC 2.7.1.156). Catalysed by adenosylcobinamide kinase / adenosylcobinamide-phosphate guanylyltransferase: cobU (VEJY3_06350). Alternatively: Adenosyl cobinamide + GTP <=> Adenosyl cobinamide phosphate + GDP (R06558, EC 2.7.1.156). Catalysed by adenosylcobinamide kinase / adenosylcobinamide-phosphate guanylyltransferase: cobU.
  Alternative to steps 3-4: Adenosyl cobyrinate hexaamide => Adenosyl cobinamide phosphate. Adenosyl cobyrinate hexaamide + D-1-Aminopropan-2-ol O-phosphate + ATP <=> Adenosyl cobinamide phosphate + ADP + Orthophosphate (R06529, EC 6.3.1.10). Catalysed by adenosylcobinamide-phosphate synthase: VEJY3_02160.
(5) Adenosyl cobinamide phosphate => Adenosine-GDP-cobinamide. Adenosyl cobinamide phosphate + GTP <=> Adenosine-GDP-cobinamide + Diphosphate (R05222, EC 2.7.7.62). Catalysed by adenosylcobinamide kinase / adenosylcobinamide-phosphate guanylyltransferase: cobU.
(6) New starting compound: Dimethylbenzimidazole => N1-(5-Phospho-alpha-D-ribosyl)-5,6-dimethylbenzimidazole. Nicotinate D-ribonucleotide + Dimethylbenzimidazole <=> Nicotinate + N1-(5-Phospho-alpha-D-ribosyl)-5,6-dimethylbenzimidazole + H+ (R04148, EC 2.4.2.21). Catalysed by nicotinate-nucleotide--dimethylbenzimidazole phosphoribosyltransferase: cobT (VEJY3_06340).
(7) N1-(5-Phospho-alpha-D-ribosyl)-5,6-dimethylbenzimidazole => alpha-Ribazole. N1-(5-Phospho-alpha-D-ribosyl)-5,6-dimethylbenzimidazole + H2O <=> alpha-Ribazole + Orthophosphate (R04594, EC 3.1.3.73). Catalysed by alpha-ribazole phosphatase: VEJY3_06355.
(8) Adenosine-GDP-cobinamide + alpha-Ribazole => Cobamide coenzyme. Cobamide coenzyme + GMP <=> Adenosine-GDP-cobinamide + alpha-Ribazole (R05223, EC 2.7.8.26). Catalysed by adenosylcobinamide-GDP ribazoletransferase: cobS (VEJY3_06345).

## Reaction sequence 3 (genes listed for only part of it)
(1) L-Glutamyl-tRNA(Glu) => (S)-4-Amino-5-oxopentanoate. Reaction R04109 (hemA), as in step 2 of reaction sequence 1.
(2) (S)-4-Amino-5-oxopentanoate => 5-Aminolevulinate. Reaction R02272 (VEJY3_12790), as in step 3 of reaction sequence 1.
(3) 5-Aminolevulinate => Porphobilinogen. Reaction R00036 (VEJY3_00475), as in step 4 of reaction sequence 1.
(4) Porphobilinogen => Hydroxymethylbilane. Reaction R00084 (hemC), as in step 5 of reaction sequence 1.
(5) Hydroxymethylbilane => Uroporphyrinogen III. Reaction R03165 (hemD), as in step 6 of reaction sequence 1.
(6) Uroporphyrinogen III => Precorrin 2. 2 S-Adenosyl-L-methionine + Uroporphyrinogen III <=> 2 S-Adenosyl-L-homocysteine + Precorrin 2 (R03194, EC 2.1.1.107). Catalysed by uroporphyrin-III C-methyltransferase: VEJY3_01450, VEJY3_18686, VEJY3_19576; uroporphyrin-III C-methyltransferase: VEJY3_15085.
(7) Precorrin 2 => Sirohydrochlorin. Precorrin 2 + NAD+ <=> Sirohydrochlorin + NADH + H+ (R03947, EC 1.3.1.76). Catalysed by precorrin-2 dehydrogenase: VEJY3_07680.
(8) Sirohydrochlorin => Siroheme. Reaction R02864. No gene is listed for this step.

## Further reactions
  Coproporphyrin III => Fe-coproporphyrin III. Fe-coproporphyrin III + 2 H+ <=> Coproporphyrin III + Fe2+ (R11329, EC 4.99.1.9). Catalysed by protoporphyrin/coproporphyrin ferrochelatase: hemH.
  Cob(I)yrinate a,c diamide => Adenosyl cobyrinate a,c diamide. Cob(I)yrinate a,c diamide + ATP <=> Adenosyl cobyrinate a,c diamide + Triphosphate (R05220, EC 2.5.1.17). Catalysed by cob(I)alamin adenosyltransferase: VEJY3_10740.
  Uroporphyrinogen I => Coproporphyrinogen I. Uroporphyrinogen I <=> Coproporphyrinogen I + 4 CO2 (R04972, EC 4.1.1.37). Catalysed by uroporphyrinogen decarboxylase: hemE.
  Fe2+ => Fe3+. Oxygen + 4 Fe2+ + 4 H+ <=> 4 Fe3+ + 2 H2O (R00078, EC 1.16.3.1). Catalysed by bacterioferritin: VEJY3_14150.
  Heme => Heme O. Heme + H2O + trans,trans-Farnesyl diphosphate <=> Heme O + Diphosphate (R07411, EC 2.5.1.141). Catalysed by heme o synthase: VEJY3_20561, VEJY3_21926.
  Heme O => Heme A. Heme O + H2O + 2 Acceptor <=> Heme A + 2 Reduced acceptor (R07412, EC 1.17.99.9). Catalysed by heme a synthase: VEJY3_21931.
  Heme => Biliverdin-IX-delta + Fe2+. Heme + 3 Reduced acceptor + 3 Oxygen <=> Biliverdin-IX-delta + CO + Fe2+ + 3 Acceptor + 3 H2O (R11816, EC 1.14.99.58). Catalysed by heme oxygenase (biliverdin-IX-beta and delta-forming): VEJY3_00395, VEJY3_22411.
  Heme => Biliverdin-IX-beta + Fe2+. Heme + 3 Reduced acceptor + 3 Oxygen <=> Biliverdin-IX-beta + CO + Fe2+ + 3 Acceptor + 3 H2O (R11817, EC 1.14.99.58). Catalysed by heme oxygenase (biliverdin-IX-beta and delta-forming): VEJY3_00395, VEJY3_22411.
  Cob(I)alamin => Cobamide coenzyme. ATP + Cob(I)alamin <=> Triphosphate + Cobamide coenzyme (R01492, EC 2.5.1.17). Catalysed by cob(I)alamin adenosyltransferase: VEJY3_10740.
  Cobinamide => Adenosyl cobinamide. ATP + Cobinamide <=> Triphosphate + Adenosyl cobinamide (R07268, EC 2.5.1.17). Catalysed by cob(I)alamin adenosyltransferase: VEJY3_10740.

Name of this pathway: Porphyrin metabolism - Vibrio sp. EJY3
KEGG pathway vej00860
Class: Metabolism > Metabolism of cofactors and vitamins

## Modules complete in this genome
  Heme biosynthesis, plants and bacteria, glutamate => heme (M00121)
  Cobalamin biosynthesis, cobyrinate a,c-diamide => cobalamin (M00122)
